Inositol phosphate metabolism - Dasypus novemcinctus (nine-banded armadillo)
KEGG pathway dnm00562
Organism: Dasypus novemcinctus (nine-banded armadillo) (Eukaryotes > Animals > Mammals > other Eutheria)
Derived from the reference map by orthology, which does not show that the pathway is active here.
Class: Metabolism > Carbohydrate metabolism

[Inositol phosphate metabolism, PI=> PIP2 => Ins(1,4,5)P3 => Ins(1,3,4,5)P4 (module M00130, complete in this genome)]
1) 1-Phosphatidyl-D-myo-inositol => 1-Phosphatidyl-1D-myo-inositol 4-phosphate. ATP + 1-Phosphatidyl-D-myo-inositol <=> ADP + 1-Phosphatidyl-1D-myo-inositol 4-phosphate (R03361, EC 2.7.1.67). Catalysed by phosphatidylinositol 4-kinase A: PI4KA (101420272); phosphatidylinositol 4-kinase type 2: PI4K2A (101414482), PI4K2B (101437724); phosphatidylinositol 4-kinase B: PI4KB (101421907).
2) 1-Phosphatidyl-1D-myo-inositol 4-phosphate => 1-Phosphatidyl-D-myo-inositol 4,5-bisphosphate. ATP + 1-Phosphatidyl-1D-myo-inositol 4-phosphate <=> ADP + 1-Phosphatidyl-D-myo-inositol 4,5-bisphosphate (R03469, EC 2.7.1.68). Catalysed by 1-phosphatidylinositol-4-phosphate 5-kinase: PIP5K1C (101420980), 101425321, PIP5K1B (101439384); phosphatidylinositol-4-phosphate 5-kinase-like protein 1: PIP5KL1 (101426938).
3) 1-Phosphatidyl-D-myo-inositol 4,5-bisphosphate => D-myo-Inositol 1,4,5-trisphosphate. 1-Phosphatidyl-D-myo-inositol 4,5-bisphosphate + H2O <=> D-myo-Inositol 1,4,5-trisphosphate + 1,2-Diacyl-sn-glycerol (R03435, EC 3.1.4.11). Catalysed by phosphatidylinositol phospholipase C, gamma-1: PLCG1 (101411498); phosphatidylinositol phospholipase C, delta: PLCD3 (101419780), PLCD1 (101443322); phosphatidylinositol phospholipase C, beta: PLCB3 (101413654), PLCB4 (101419878), PLCB1 (101420315), PLCB2 (101427179); phosphatidylinositol phospholipase C, gamma-2: PLCG2 (101428386); phosphatidylinositol phospholipase C, epsilon: PLCE1 (101438594); phosphatidylinositol phospholipase C, zeta: PLCZ1 (101432969); phosphatidylinositol phospholipase C, eta: PLCH2 (101426082), PLCH1 (101442285).
4) D-myo-Inositol 1,4,5-trisphosphate => 1D-myo-Inositol 1,3,4,5-tetrakisphosphate. ATP + D-myo-Inositol 1,4,5-trisphosphate <=> ADP + 1D-myo-Inositol 1,3,4,5-tetrakisphosphate (R03433, EC 2.7.1.127). Catalysed by 1D-myo-inositol-triphosphate 3-kinase: ITPKA (101419534), ITPKC (101427418), ITPKB (101445809).

[Inositol phosphate metabolism, Ins(1,3,4,5)P4 => Ins(1,3,4)P3 => myo-inositol (module M00131, complete in this genome)]
1) 1D-myo-Inositol 1,3,4,5-tetrakisphosphate => 1D-myo-Inositol 1,3,4-trisphosphate. 1D-myo-Inositol 1,3,4,5-tetrakisphosphate + H2O <=> 1D-myo-Inositol 1,3,4-trisphosphate + Orthophosphate (R03430, EC 3.1.3.56). Catalysed by inositol polyphosphate 5-phosphatase INPP5A: INPP5A (101417604); inositol polyphosphate 5-phosphatase INPP5J/K: INPP5J (101420564), INPP5K (101423797).
2) 1D-myo-Inositol 1,3,4-trisphosphate => D-myo-Inositol 3,4-bisphosphate. 1D-myo-Inositol 1,3,4-trisphosphate + H2O <=> D-myo-Inositol 3,4-bisphosphate + Orthophosphate (R03427, EC 3.1.3.57). Catalysed by inositol polyphosphate 1-phosphatase: INPP1 (101431044).
3) D-myo-Inositol 3,4-bisphosphate => 1D-myo-Inositol 3-phosphate. D-myo-Inositol 3,4-bisphosphate + H2O <=> 1D-myo-Inositol 3-phosphate + Orthophosphate (R04372, EC 3.1.3.66). Catalysed by inositol polyphosphate-4-phosphatase: INPP4B (101413303), INPP4A (101431517).
4) 1D-myo-Inositol 3-phosphate => myo-Inositol. 1D-myo-Inositol 3-phosphate + H2O <=> myo-Inositol + Orthophosphate (R01187, EC 3.1.3.25). Catalysed by myo-inositol-1(or 4)-monophosphatase: IMPA2 (101427371), IMPA1 (101443088).

[Inositol phosphate metabolism, Ins(1,3,4)P3 => phytate (module M00132, complete in this genome)]
1) 1D-myo-Inositol 1,3,4-trisphosphate => 1D-myo-Inositol 1,3,4,6-tetrakisphosphate. ATP + 1D-myo-Inositol 1,3,4-trisphosphate <=> ADP + 1D-myo-Inositol 1,3,4,6-tetrakisphosphate (R03429, EC 2.7.1.159). Catalysed by inositol-1,3,4-trisphosphate 5/6-kinase / inositol-tetrakisphosphate 1-kinase: ITPK1 (105744380).
2) 1D-myo-Inositol 1,3,4,6-tetrakisphosphate => 1D-myo-Inositol 1,3,4,5,6-pentakisphosphate. ATP + 1D-myo-Inositol 1,3,4,6-tetrakisphosphate <=> ADP + 1D-myo-Inositol 1,3,4,5,6-pentakisphosphate (R03478, EC 2.7.1.140). Catalysed by inositol-polyphosphate multikinase: IPMK (101438978).
3) 1D-myo-Inositol 1,3,4,5,6-pentakisphosphate => Phytic acid. Phytic acid + ADP <=> 1D-myo-Inositol 1,3,4,5,6-pentakisphosphate + ATP (R05202, EC 2.7.1.158). Catalysed by inositol-pentakisphosphate 2-kinase: IPPK (101445706).

[Further reactions]
  1-Phosphatidyl-D-myo-inositol => Inositol 1-phosphate. 1-Phosphatidyl-D-myo-inositol + H2O <=> Inositol 1-phosphate + 1,2-Diacyl-sn-glycerol (R03332, EC 3.1.4.11). Catalysed by phosphatidylinositol phospholipase C, gamma-1: PLCG1; phosphatidylinositol phospholipase C, delta: PLCD3, PLCD1; phosphatidylinositol phospholipase C, beta: PLCB3, PLCB4, PLCB1, PLCB2; phosphatidylinositol phospholipase C, gamma-2: PLCG2; phosphatidylinositol phospholipase C, epsilon: PLCE1; phosphatidylinositol phospholipase C, zeta: PLCZ1; phosphatidylinositol phospholipase C, eta: PLCH2, PLCH1.
  Inositol 1-phosphate => myo-Inositol. Inositol 1-phosphate + H2O <=> myo-Inositol + Orthophosphate (R01185, EC 3.1.3.25). Catalysed by myo-inositol-1(or 4)-monophosphatase: IMPA2, IMPA1.
  3-Oxopropanoate => Acetyl-CoA. 3-Oxopropanoate + CoA + NAD+ <=> Acetyl-CoA + CO2 + NADH + H+ (R00705, EC 1.2.1.18, 1.2.1.27). Catalysed by malonate-semialdehyde dehydrogenase (acetylating) / methylmalonate-semialdehyde dehydrogenase: ALDH6A1 (101415236).
  3-Oxopropanoate => Acetyl-CoA. 3-Oxopropanoate + CoA + NADP+ <=> Acetyl-CoA + CO2 + NADPH + H+ (R00706, EC 1.2.1.18). Catalysed by malonate-semialdehyde dehydrogenase (acetylating) / methylmalonate-semialdehyde dehydrogenase: ALDH6A1.
  Glycerone phosphate => D-Glyceraldehyde 3-phosphate. D-Glyceraldehyde 3-phosphate <=> Glycerone phosphate (R01015, EC 5.3.1.1). Catalysed by triosephosphate isomerase (TIM): TPI1 (101444309).
  myo-Inositol => D-Glucuronate. myo-Inositol + Oxygen <=> D-Glucuronate + H2O (R01184, EC 1.13.99.1). Catalysed by inositol oxygenase: MIOX (101441896), 101444110.
  myo-Inositol => 1-Phosphatidyl-D-myo-inositol. CDP-diacylglycerol + myo-Inositol <=> CMP + 1-Phosphatidyl-D-myo-inositol (R01802, EC 2.7.8.11). Catalysed by CDP-diacylglycerol--inositol 3-phosphatidyltransferase: CDIPT (101417736).
  1-Phosphatidyl-D-myo-inositol => 1-Phosphatidyl-1D-myo-inositol 3-phosphate. ATP + 1-Phosphatidyl-D-myo-inositol <=> ADP + 1-Phosphatidyl-1D-myo-inositol 3-phosphate (R03362, EC 2.7.1.137, 2.7.1.154). Catalysed by phosphatidylinositol 3-kinase: PIK3C3 (101421948); phosphatidylinositol-4-phosphate 3-kinase: PIK3C2G (101432529), PIK3C2A (101433266), PIK3C2B (101435301).
  1-Phosphatidyl-1D-myo-inositol 3-phosphate => 1-Phosphatidyl-D-myo-inositol. 1-Phosphatidyl-1D-myo-inositol 3-phosphate + H2O <=> 1-Phosphatidyl-D-myo-inositol + Orthophosphate (R03363, EC 3.1.3.64, 3.1.3.67). Catalysed by myotubularin: MTM1 (101432449); phosphatidylinositol-3,4,5-trisphosphate 3-phosphatase and dual-specificity protein phosphatase PTEN: PTEN (101445493).
  Phosphatidylinositol-3,4,5-trisphosphate => 1-Phosphatidyl-D-myo-inositol 4,5-bisphosphate. Phosphatidylinositol-3,4,5-trisphosphate + H2O <=> 1-Phosphatidyl-D-myo-inositol 4,5-bisphosphate + Orthophosphate (R04513, EC 3.1.3.67). Catalysed by phosphatidylinositol-3,4,5-trisphosphate 3-phosphatase and dual-specificity protein phosphatase PTEN: PTEN.
  1-Phosphatidyl-D-myo-inositol 4,5-bisphosphate => 1-Phosphatidyl-1D-myo-inositol 4-phosphate. 1-Phosphatidyl-D-myo-inositol 4,5-bisphosphate + H2O <=> 1-Phosphatidyl-1D-myo-inositol 4-phosphate + Orthophosphate (R04404, EC 3.1.3.36). Catalysed by inositol polyphosphate 5-phosphatase INPP5B/F: OCRL (101412799), INPP5B (101419553); inositol polyphosphate 5-phosphatase INPP5E: INPP5E (101421828); synaptojanin: SYNJ2 (101437954), SYNJ1 (101442695).
  1-Phosphatidyl-1D-myo-inositol 4-phosphate => 1-Phosphatidyl-1D-myo-inositol 3,4-bisphosphate. ATP + 1-Phosphatidyl-1D-myo-inositol 4-phosphate <=> ADP + 1-Phosphatidyl-1D-myo-inositol 3,4-bisphosphate (R05795, EC 2.7.1.154). Catalysed by phosphatidylinositol-4-phosphate 3-kinase: PIK3C2G, PIK3C2A, PIK3C2B.
  1-Phosphatidyl-1D-myo-inositol 3,4-bisphosphate => 1-Phosphatidyl-1D-myo-inositol 3-phosphate. 1-Phosphatidyl-1D-myo-inositol 3,4-bisphosphate + H2O <=> 1-Phosphatidyl-1D-myo-inositol 3-phosphate + Orthophosphate (R07299, EC 3.1.3.66). Catalysed by inositol polyphosphate-4-phosphatase: INPP4B, INPP4A.
  1-Phosphatidyl-1D-myo-inositol 3-phosphate => 1-Phosphatidyl-1D-myo-inositol 3,5-bisphosphate. ATP + 1-Phosphatidyl-1D-myo-inositol 3-phosphate <=> ADP + 1-Phosphatidyl-1D-myo-inositol 3,5-bisphosphate (R05802, EC 2.7.1.150). Catalysed by 1-phosphatidylinositol-3-phosphate 5-kinase: PIKFYVE (101442598).
  1-Phosphatidyl-1D-myo-inositol 3,5-bisphosphate => 1-Phosphatidyl-1D-myo-inositol 5-phosphate. 1-Phosphatidyl-1D-myo-inositol 3,5-bisphosphate + H2O <=> 1-Phosphatidyl-1D-myo-inositol 5-phosphate + Orthophosphate (R10928, EC 3.1.3.95). Catalysed by myotubularin: MTM1; myotubularin-related protein 1/2: MTMR1 (101423486), MTMR2 (101423788); myotubularin-related protein 3/4: MTMR4 (101415910), MTMR3 (101417753); myotubularin-related protein 6/7/8: MTMR6 (101443591), MTMR7 (101447060); myotubularin-related protein 14: MTMR14 (101415058).
  1-Phosphatidyl-1D-myo-inositol 5-phosphate => 1-Phosphatidyl-D-myo-inositol 4,5-bisphosphate. ATP + 1-Phosphatidyl-1D-myo-inositol 5-phosphate <=> ADP + 1-Phosphatidyl-D-myo-inositol 4,5-bisphosphate (R05803, EC 2.7.1.149). Catalysed by 1-phosphatidylinositol-5-phosphate 4-kinase: PIP4K2B (101417102), PIP4K2A (101439358).
  1-Phosphatidyl-D-myo-inositol 4,5-bisphosphate => Phosphatidylinositol-3,4,5-trisphosphate. ATP + 1-Phosphatidyl-D-myo-inositol 4,5-bisphosphate <=> ADP + Phosphatidylinositol-3,4,5-trisphosphate (R04545, EC 2.7.1.153). Catalysed by phosphatidylinositol-4,5-bisphosphate 3-kinase catalytic subunit alpha/beta/delta: PIK3CB (101426945), PIK3CD (101443761), PIK3CA (101444276); phosphatidylinositol-4,5-bisphosphate 3-kinase catalytic subunit gamma: PIK3CG (101416053).
  Phosphatidylinositol-3,4,5-trisphosphate => 1-Phosphatidyl-1D-myo-inositol 3,4-bisphosphate. Phosphatidylinositol-3,4,5-trisphosphate + H2O <=> 1-Phosphatidyl-1D-myo-inositol 3,4-bisphosphate + Orthophosphate (R09827, EC 3.1.3.36, 3.1.3.86). Catalysed by inositol polyphosphate 5-phosphatase INPP5B/F: OCRL, INPP5B; phosphatidylinositol-3,4,5-trisphosphate 5-phosphatase 1: INPP5D (101446476); phosphatidylinositol-3,4,5-trisphosphate 5-phosphatase 2: INPPL1 (101429909); inositol polyphosphate 5-phosphatase INPP5E: INPP5E; synaptojanin: SYNJ2, SYNJ1.
  1-Phosphatidyl-1D-myo-inositol 3,5-bisphosphate => 1-Phosphatidyl-1D-myo-inositol 3-phosphate. 1-Phosphatidyl-1D-myo-inositol 3,5-bisphosphate + H2O <=> 1-Phosphatidyl-1D-myo-inositol 3-phosphate + Orthophosphate (R12124, EC 3.1.3.-). Catalysed by phosphatidylinositol 3,5-bisphosphate 5-phosphatase: FIG4 (101444196).
  1-Phosphatidyl-1D-myo-inositol 4-phosphate => 1-Phosphatidyl-D-myo-inositol. 1-Phosphatidyl-1D-myo-inositol 4-phosphate + H2O <=> 1-Phosphatidyl-D-myo-inositol + Orthophosphate (R11680, EC 3.1.3.-). Catalysed by phosphatidylinositol 4-phosphatase: SACM1L (101413160); phosphatidylinositol 4-phosphatase: INPP5F (101416199).
  D-myo-Inositol 1,4,5-trisphosphate => 1D-myo-Inositol 1,4-bisphosphate. D-myo-Inositol 1,4,5-trisphosphate + H2O <=> 1D-myo-Inositol 1,4-bisphosphate + Orthophosphate (R03394, EC 3.1.3.56). Catalysed by inositol polyphosphate 5-phosphatase INPP5A: INPP5A; inositol polyphosphate 5-phosphatase INPP5J/K: INPP5J, INPP5K.
  1D-myo-Inositol 1,4-bisphosphate => myo-Inositol 4-phosphate. 1D-myo-Inositol 1,4-bisphosphate + H2O <=> myo-Inositol 4-phosphate + Orthophosphate (R03393, EC 3.1.3.57). Catalysed by inositol polyphosphate 1-phosphatase: INPP1.
  myo-Inositol 4-phosphate => myo-Inositol. myo-Inositol 4-phosphate + H2O <=> myo-Inositol + Orthophosphate (R01186, EC 3.1.3.25). Catalysed by myo-inositol-1(or 4)-monophosphatase: IMPA2, IMPA1.
  D-myo-Inositol 1,4,5-trisphosphate => 1D-myo-Inositol 1,4,5,6-tetrakisphosphate. ATP + D-myo-Inositol 1,4,5-trisphosphate <=> ADP + 1D-myo-Inositol 1,4,5,6-tetrakisphosphate (R05800, EC 2.7.1.151). Catalysed by inositol-polyphosphate multikinase: IPMK.
  1D-myo-Inositol 1,4,5,6-tetrakisphosphate => 1D-myo-Inositol 1,3,4,5,6-pentakisphosphate. ATP + 1D-myo-Inositol 1,4,5,6-tetrakisphosphate <=> ADP + 1D-myo-Inositol 1,3,4,5,6-pentakisphosphate (R05801, EC 2.7.1.151). Catalysed by inositol-polyphosphate multikinase: IPMK.
  1D-myo-Inositol 1,3,4,5-tetrakisphosphate => D-myo-Inositol 1,4,5-trisphosphate. 1D-myo-Inositol 1,3,4,5-tetrakisphosphate + H2O <=> D-myo-Inositol 1,4,5-trisphosphate + Orthophosphate (R03434, EC 3.1.3.62). Catalysed by multiple inositol-polyphosphate phosphatase / 2,3-bisphosphoglycerate 3-phosphatase: MINPP1 (101440877).
  1D-myo-Inositol 1,3,4-trisphosphate => 1D-myo-Inositol 1,3,4,5-tetrakisphosphate. ATP + 1D-myo-Inositol 1,3,4-trisphosphate <=> ADP + 1D-myo-Inositol 1,3,4,5-tetrakisphosphate (R03428, EC 2.7.1.159). Catalysed by inositol-1,3,4-trisphosphate 5/6-kinase / inositol-tetrakisphosphate 1-kinase: ITPK1.
  Phytic acid => 1-Diphosinositol pentakisphosphate. ATP + Phytic acid <=> ADP + 1-Diphosinositol pentakisphosphate (R05799, EC 2.7.4.24). Catalysed by inositol-hexakisphosphate/diphosphoinositol-pentakisphosphate 1-kinase: PPIP5K1 (101421741), PPIP5K2 (101428453).
  1-Diphosinositol pentakisphosphate => 1D-myo-Inositol 1,5-bis(diphosphate) 2,3,4,6-tetrakisphosphate. ATP + 1-Diphosinositol pentakisphosphate <=> ADP + 1D-myo-Inositol 1,5-bis(diphosphate) 2,3,4,6-tetrakisphosphate (R10548, EC 2.7.4.21). Catalysed by inositol-hexakisphosphate 5-kinase: IP6K3 (101425544), IP6K2 (101428827), IP6K1 (101442116).
  Phytic acid => 5-PP-InsP5. ATP + Phytic acid <=> ADP + 5-PP-InsP5 (R09087, EC 2.7.4.21). Catalysed by inositol-hexakisphosphate 5-kinase: IP6K3, IP6K2, IP6K1.
  5-PP-InsP5 => 1D-myo-Inositol 1,5-bis(diphosphate) 2,3,4,6-tetrakisphosphate. ATP + 5-PP-InsP5 <=> ADP + 1D-myo-Inositol 1,5-bis(diphosphate) 2,3,4,6-tetrakisphosphate (R08964, EC 2.7.4.24). Catalysed by inositol-hexakisphosphate/diphosphoinositol-pentakisphosphate 1-kinase: PPIP5K1, PPIP5K2.
  D-myo-Inositol 1,3-bisphosphate => Inositol 1-phosphate. D-myo-Inositol 1,3-bisphosphate + H2O <=> Inositol 1-phosphate + Orthophosphate (R03330, EC 3.1.3.64). Catalysed by myotubularin: MTM1.
  1D-myo-Inositol 3,4,5,6-tetrakisphosphate <=> 1D-myo-Inositol 1,3,4,5,6-pentakisphosphate. ATP + 1D-myo-Inositol 3,4,5,6-tetrakisphosphate <=> ADP + 1D-myo-Inositol 1,3,4,5,6-pentakisphosphate (R03479, EC 2.7.1.134). Catalysed by inositol-1,3,4-trisphosphate 5/6-kinase / inositol-tetrakisphosphate 1-kinase: ITPK1.

[Modules complete in this genome]
  Inositol phosphate metabolism, PI=> PIP2 => Ins(1,4,5)P3 => Ins(1,3,4,5)P4 (M00130)
  Inositol phosphate metabolism, Ins(1,3,4,5)P4 => Ins(1,3,4)P3 => myo-inositol (M00131)
  Inositol phosphate metabolism, Ins(1,3,4)P3 => phytate (M00132)
